L-arginine biosynthesis in Roseisalinus antarcticus

Class: Amino-acid biosynthesis. Proteins placed by automatic annotation (unreviewed entries).

Sub-pathway: N(2)-acetyl-L-ornithine from L-glutamate
Step 1 of 4: amino-acid N-acetyltransferase (EC 2.3.1.1); glutamate N-acetyltransferase (EC 2.3.1.35). Genes: argJ (ROA7023_01159, A0A1Y5S5A6)
  L-glutamate + acetyl-CoA = N-acetyl-L-glutamate + CoA + H(+) [RHEA:24292]
  N(2)-acetyl-L-ornithine + L-glutamate = N-acetyl-L-glutamate + L-ornithine [RHEA:15349]
Step 2 of 4: acetylglutamate kinase (EC 2.7.2.8). Genes: argB_1 (ROA7023_03274, A0A1Y5TN80), argB_2 (ROA7023_03962, A0A1Y5TWH1)
  N-acetyl-L-glutamate + ATP = N-acetyl-L-glutamyl 5-phosphate + ADP [RHEA:14629]
Step 3 of 4: N-acetyl-gamma-glutamyl-phosphate reductase (EC 1.2.1.38). Genes: argC (ROA7023_00282, A0A1Y5RFK9)
  N-acetyl-L-glutamate 5-semialdehyde + phosphate + NADP(+) = N-acetyl-L-glutamyl 5-phosphate + NADPH + H(+) [RHEA:21588]
Step 4 of 4: acetylornithine transaminase (EC 2.6.1.11). Genes: aruC (ROA7023_03621, A0A1Y5TX21)
  N(2)-acetyl-L-ornithine + 2-oxoglutarate = N-acetyl-L-glutamate 5-semialdehyde + L-glutamate [RHEA:18049]

Sub-pathway: carbamoyl phosphate from bicarbonate
Step 1 of 1: carbamoyl-phosphate synthase (glutamine-hydrolyzing) (EC 6.3.5.5). Genes: carA (ROA7023_03178, A0A1Y5TLC8)
  hydrogencarbonate + L-glutamine + 2 ATP + H2O = carbamoyl phosphate + L-glutamate + 2 ADP + phosphate + 2 H(+) [RHEA:18633]
  L-glutamine + H2O = L-glutamate + NH4(+) [RHEA:15889]
Step 1 of 1: carbamoyl-phosphate synthase (glutamine-hydrolyzing) (EC 6.3.5.5); carbamoyl-phosphate synthase (ammonia) (EC 6.3.4.16). Genes: carB (ROA7023_00851, A0A1Y5RWJ2)
  hydrogencarbonate + L-glutamine + 2 ATP + H2O = carbamoyl phosphate + L-glutamate + 2 ADP + phosphate + 2 H(+) [RHEA:18633]
  hydrogencarbonate + NH4(+) + 2 ATP = carbamoyl phosphate + 2 ADP + phosphate + 2 H(+) [RHEA:18029]

Sub-pathway: L-arginine from L-ornithine and carbamoyl phosphate
Step 2 of 3: argininosuccinate synthase (EC 6.3.4.5). Genes: argG (ROA7023_01127, A0A1Y5S4U9)
  L-citrulline + L-aspartate + ATP = 2-(N(omega)-L-arginino)succinate + AMP + diphosphate + H(+) [RHEA:10932]
Step 3 of 3: argininosuccinate lyase (EC 4.3.2.1). Genes: argH1 (ROA7023_00595, A0A1Y5RNT4)
  2-(N(omega)-L-arginino)succinate = fumarate + L-arginine [RHEA:24020]
